Hydrogen sulfide biosynthesis in Xanthomonas hortorum pv. vitians

Class: Sulfur metabolism. Proteins placed by automatic annotation (unreviewed entries).

Sub-pathway: sulfite from sulfate
Step 1 of 3: sulfate adenylyltransferase (EC 2.7.7.4). Genes: cysD (CFBP498_44420, A0A6V7F9R9)
  sulfate + ATP + H(+) = adenosine 5'-phosphosulfate + diphosphate [RHEA:18133]
Step 1 of 3: sulfate adenylyltransferase (EC 2.7.7.4); adenylyl-sulfate kinase (EC 2.7.1.25). Genes: cysNC (CFBP498_44410, A0A6V7F9X5)
  sulfate + ATP + H(+) = adenosine 5'-phosphosulfate + diphosphate [RHEA:18133]
  adenosine 5'-phosphosulfate + ATP = 3'-phosphoadenylyl sulfate + ADP + H(+) [RHEA:24152]
Step 3 of 3: phosphoadenylyl-sulfate reductase (thioredoxin) (EC 1.8.4.8). Genes: cysH (CFBP498_44450, A0A6V7F9Y2)
  [thioredoxin]-disulfide + sulfite + adenosine 3',5'-bisphosphate + 2 H(+) = [thioredoxin]-dithiol + 3'-phosphoadenylyl sulfate [RHEA:11724]

Sub-pathway: hydrogen sulfide from sulfite (NADPH route)
Step 1 of 1: assimilatory sulfite reductase (NADPH) (EC 1.8.1.2). Genes: cysI (CFBP498_44440, A0A6V7F9K4), cysJ_2 (CFBP498_44430, A0A6V7F9U8)
  hydrogen sulfide + 3 NADP(+) + 3 H2O = sulfite + 3 NADPH + 4 H(+) [RHEA:13801]
